Organism: Massilia forsythiae. Proteins placed by automatic annotation (unreviewed entries).

Member: thymidylate synthase (EC 2.1.1.45). Genes: thyA (HH212_23150, A0A7Z2VZY2)
  dUMP + (6R)-5,10-methylene-5,6,7,8-tetrahydrofolate = 7,8-dihydrofolate + dTMP [RHEA:12104]

Pathway: dTTP biosynthesis (pyrimidine metabolism) in Massilia forsythiae.
